# RNA biosynthesis > RNA polymerase II-dependent transcription > RNA polymerase-II assembly and nuclear import > nuclear import factor (GPN2/QQT1)

Organism: Helianthus annuus
Source: MapMan bin assignment (PLAZA 5.0)

Genes assigned to this bin (1):
- HanXRQChr12g0373001

Identifier: 15.3.1.4
Parent bin: RNA biosynthesis > RNA polymerase II-dependent transcription > RNA polymerase-II assembly and nuclear import
